Clusters of the STRING functional association network
Organism: Papaver somniferum

Plastid-encoded plastid RNA polymerase complex, and Plastid transcription: C5167_015425, C5167_023965, C5167_011251, C5167_050094, C5167_050446, C5167_042650, C5167_047058
Protein PEP-related development arrested 1, and Thioredoxin-like fold domain-containing protein MRL7/MRL7L: C5167_019253, C5167_025062, C5167_001441, C5167_043146, C5167_046638
Mixed, incl. Protein PLASTID REDOX INSENSITIVE 2, and Small MutS-related domain: C5167_036374, C5167_012243, C5167_015053, C5167_005727, C5167_005726, C5167_006385, C5167_022811, C5167_033070, C5167_042353, C5167_043207, C5167_047477
Mixed, incl. Small MutS-related domain, and Protein PLASTID REDOX INSENSITIVE 2: C5167_036374, C5167_012243, C5167_015053, C5167_042353, C5167_043207
Mixed, incl. Protein PLASTID REDOX INSENSITIVE 2, and Regulation of protein localization to cell surface: C5167_005727, C5167_005726, C5167_022811, C5167_033070, C5167_047477
Mixed, incl. FAD dependent protein, and Uncharacterized protein At4g37920-like: C5167_019748, C5167_015646, C5167_008372, C5167_033890, C5167_032964, C5167_033088, C5167_049117, C5167_049111, C5167_003321, C5167_042391, C5167_046157, C5167_046156
FAD dependent protein, and QWRF family: C5167_008372, C5167_033890, C5167_032964, C5167_049117, C5167_049111
Uncharacterized protein At4g37920-like, and Thioredoxin-like fold domain-containing protein MRL7/MRL7L: C5167_033088, C5167_003321, C5167_042391, C5167_046157, C5167_046156
Mixed, incl. Large ribosomal RNA subunit accumulation protein YceD, and Chromoplast stroma: C5167_038914, C5167_040449, C5167_020813, C5167_015153, C5167_005247, C5167_005219, C5167_023559, C5167_023569, C5167_009655, C5167_034791, C5167_048248, C5167_049999, C5167_003188, C5167_044104, C5167_046249
Large ribosomal RNA subunit accumulation protein YceD: C5167_005247, C5167_005219, C5167_023559, C5167_023569, C5167_044104
Chromoplast stroma, and Protein of unknown function DUF2996: C5167_038914, C5167_015153, C5167_009655, C5167_003188, C5167_046249
Mixed, incl. Protein spinster-like, and Protein of unknown function DUF760: C5167_038490, C5167_038653, C5167_038476, C5167_038477, C5167_040092, C5167_038882, C5167_040956, C5167_012483, C5167_012454, C5167_012452, C5167_012544, C5167_012893, C5167_015170, C5167_004335, C5167_004509, C5167_004342, C5167_004502, C5167_005589, C5167_006115, C5167_006762, C5167_022694, C5167_023418, C5167_022899, C5167_024689, C5167_008257, C5167_010781, C5167_010780, C5167_009707, C5167_010777, C5167_011279, C5167_011277, C5167_011041, C5167_011265, C5167_011280, C5167_032245, C5167_035432, C5167_035016, C5167_048058, C5167_048868, C5167_050489, C5167_000233, C5167_002026, C5167_045694, C5167_045055, C5167_046953, C5167_047749, C5167_047554, C5167_047145
Mixed, incl. Protein of unknown function DUF760, and SnoaL-like domain: C5167_038653, C5167_012483, C5167_012454, C5167_012452, C5167_012544, C5167_012893, C5167_004509, C5167_004342, C5167_004502, C5167_005589, C5167_006115, C5167_022694, C5167_023418, C5167_022899, C5167_024689, C5167_011041, C5167_035432, C5167_035016, C5167_048058, C5167_048868, C5167_050489, C5167_002026, C5167_045694, C5167_045055, C5167_047749, C5167_047554
Protein of unknown function DUF760, and SnoaL-like domain: C5167_038653, C5167_005589, C5167_022694, C5167_022899, C5167_011041, C5167_048058, C5167_048868, C5167_050489, C5167_002026, C5167_045694, C5167_047749, C5167_047554
Protein of unknown function DUF760, and Uncharacterized ACR, COG1678: C5167_038653, C5167_005589, C5167_022694, C5167_022899, C5167_011041, C5167_050489, C5167_047749
Mixed, incl. Translation activator activity, and Haem oxygenase HugZ-like superfamily: C5167_012483, C5167_012454, C5167_012452, C5167_012544, C5167_004509, C5167_004502, C5167_006115, C5167_023418, C5167_024689, C5167_035432, C5167_035016, C5167_045055
Mixed, incl. Translation activator activity, and Haem oxygenase HugZ-like superfamily: C5167_012544, C5167_004509, C5167_004502, C5167_006115, C5167_035432, C5167_035016
Protein spinster-like, and Reversibly glycosylated polypeptide: C5167_038490, C5167_038476, C5167_038477, C5167_040092, C5167_038882, C5167_040956, C5167_015170, C5167_004335, C5167_006762, C5167_008257, C5167_010781, C5167_010780, C5167_009707, C5167_011279, C5167_011277, C5167_011265, C5167_011280, C5167_032245, C5167_000233, C5167_046953, C5167_047145
Protein spinster-like, and Major facilitator superfamily domain: C5167_038477, C5167_040092, C5167_008257, C5167_009707, C5167_011279, C5167_011265, C5167_032245, C5167_000233, C5167_046953, C5167_047145
Protein spinster-like: C5167_009707, C5167_011265, C5167_032245, C5167_046953, C5167_047145
Protein spinster-like, and Reversibly glycosylated polypeptide: C5167_038490, C5167_038476, C5167_015170, C5167_004335, C5167_010781
tRNA 5-end processing, and At5g01610-like superfamily: C5167_017168, C5167_018738, C5167_019663, C5167_013309, C5167_015526, C5167_015839, C5167_032218, C5167_033345, C5167_034346, C5167_034866, C5167_049829, C5167_050715, C5167_003439, C5167_046019
Protein-only RNase P, C-terminal, and Thg1 C terminal domain: C5167_017168, C5167_018738, C5167_019663, C5167_013309, C5167_033345
Protein ENHANCED DISEASE RESISTANCE 2-like, and At5g01610-like superfamily: C5167_015526, C5167_015839, C5167_034346, C5167_034866, C5167_050715
Mixed, incl. F-box/kelch-repeat protein KMD1-4, and Anaerobic respiration: C5167_038432, C5167_019446, C5167_014139, C5167_014159, C5167_033371, C5167_032706, C5167_034769, C5167_034779, C5167_048029, C5167_050106, C5167_049502, C5167_050746, C5167_050745, C5167_050749, C5167_050750, C5167_050748
F-box/kelch-repeat protein KMD1-4, and Anaerobic respiration: C5167_019446, C5167_033371, C5167_034769, C5167_034779, C5167_048029, C5167_050106, C5167_050746, C5167_050745, C5167_050749, C5167_050750, C5167_050748
Anaerobic respiration, and F-box/kelch-repeat protein KMD1-4: C5167_033371, C5167_034779, C5167_050106, C5167_050746, C5167_050745
Peptidase M41-like, and DYW domain: C5167_038432, C5167_014139, C5167_014159, C5167_032706, C5167_049502
Mixed, incl. Plant-type primary cell wall biogenesis, and Root cap: C5167_036897, C5167_036903, C5167_036919, C5167_036907, C5167_036992, C5167_037020, C5167_036991, C5167_036918, C5167_040345, C5167_016962, C5167_017164, C5167_018418, C5167_019076, C5167_019202, C5167_019710, C5167_020849, C5167_011866, C5167_012637, C5167_014263, C5167_013256, C5167_014241, C5167_013852, C5167_015609, C5167_014228, C5167_014251, C5167_015745, C5167_015622, C5167_004961, C5167_005261, C5167_022797, C5167_022236, C5167_023949, C5167_025198, C5167_024744, C5167_008413, C5167_008491, C5167_008412, C5167_008485, C5167_009867, C5167_011073, C5167_031614, C5167_033609, C5167_034649, C5167_034154, C5167_035113, C5167_034888, C5167_048615, C5167_000323, C5167_001082, C5167_002926, C5167_003866, C5167_042523, C5167_042516, C5167_043081, C5167_044534, C5167_044568, C5167_044920
Mixed, incl. Plant-type primary cell wall biogenesis, and Root cap: C5167_036897, C5167_036903, C5167_036919, C5167_036907, C5167_036992, C5167_037020, C5167_036991, C5167_036918, C5167_016962, C5167_017164, C5167_019076, C5167_019710, C5167_011866, C5167_012637, C5167_013256, C5167_014241, C5167_013852, C5167_014228, C5167_014251, C5167_015745, C5167_015622, C5167_004961, C5167_005261, C5167_022236, C5167_023949, C5167_008413, C5167_008491, C5167_008412, C5167_008485, C5167_009867, C5167_011073, C5167_031614, C5167_033609, C5167_035113, C5167_034888, C5167_048615, C5167_000323, C5167_001082, C5167_002926, C5167_003866, C5167_042523, C5167_042516, C5167_044534, C5167_044568, C5167_044920
Mixed, incl. Plant-type primary cell wall biogenesis, and Root cap: C5167_036897, C5167_036919, C5167_036992, C5167_037020, C5167_036991, C5167_036918, C5167_016962, C5167_017164, C5167_019076, C5167_019710, C5167_011866, C5167_012637, C5167_013256, C5167_014241, C5167_013852, C5167_014228, C5167_014251, C5167_015745, C5167_004961, C5167_022236, C5167_008413, C5167_008491, C5167_008485, C5167_009867, C5167_011073, C5167_031614, C5167_033609, C5167_035113, C5167_034888, C5167_048615, C5167_000323, C5167_001082, C5167_003866, C5167_042523, C5167_042516, C5167_044534, C5167_044568, C5167_044920
Mixed, incl. Plant-type primary cell wall biogenesis, and Root cap: C5167_036919, C5167_036992, C5167_037020, C5167_036991, C5167_036918, C5167_019076, C5167_011866, C5167_012637, C5167_013256, C5167_014241, C5167_014228, C5167_014251, C5167_004961, C5167_022236, C5167_008413, C5167_008491, C5167_008485, C5167_011073, C5167_031614, C5167_033609, C5167_034888, C5167_000323, C5167_001082, C5167_003866, C5167_042523, C5167_042516, C5167_044534, C5167_044568, C5167_044920
Mixed, incl. Root cap, and Glycosyl transferase family group 2: C5167_036992, C5167_036991, C5167_019076, C5167_011866, C5167_012637, C5167_013256, C5167_014241, C5167_014228, C5167_014251, C5167_004961, C5167_022236, C5167_008413, C5167_031614, C5167_033609, C5167_000323, C5167_001082, C5167_003866, C5167_042523, C5167_044534, C5167_044568, C5167_044920
Mixed, incl. F-box/WD repeat-containing protein 2, and VWA / Hh  protein intein-like: C5167_036992, C5167_036991, C5167_019076, C5167_011866, C5167_012637, C5167_013256, C5167_014241, C5167_014251, C5167_022236, C5167_033609, C5167_000323, C5167_001082, C5167_003866, C5167_044534, C5167_044568, C5167_044920
Mixed, incl. F-box/WD repeat-containing protein 2, and VWA / Hh  protein intein-like: C5167_036992, C5167_011866, C5167_012637, C5167_013256, C5167_014241, C5167_033609, C5167_000323, C5167_001082, C5167_003866, C5167_044568, C5167_044920
Mixed, incl. F-box/WD repeat-containing protein 2, and VWA / Hh  protein intein-like: C5167_011866, C5167_014241, C5167_033609, C5167_044568, C5167_044920
Spliceosomal tri-snRNP complex, and pre-mRNA intronic binding: C5167_036493, C5167_011902, C5167_038924, C5167_038917, C5167_039784, LSM3, C5167_040666, C5167_017693, C5167_018415, C5167_020382, LSM4, C5167_012004, C5167_012422, C5167_012701, C5167_012594, C5167_013202, C5167_013804, C5167_015021, C5167_015697, C5167_006417, C5167_006473, C5167_024256, C5167_023398, C5167_024024, C5167_023778, C5167_024257, C5167_025971, C5167_008614, C5167_025737, C5167_008978, C5167_010246, C5167_009660, C5167_011040, C5167_032111, C5167_032113, C5167_033414, C5167_032832, LSM8, C5167_032956, C5167_033502, C5167_033501, C5167_034055, C5167_034564, C5167_034729, C5167_049433, LSM8-2, C5167_050172, C5167_050644, C5167_001856, LSM5, C5167_042308, C5167_020832, C5167_044452, C5167_043771, C5167_045711
Cellulose synthase, and Root cap: C5167_036919, C5167_036918, C5167_008491, C5167_008485, C5167_034888
Mixed, incl. VWA-Hint protein, Vwaint domain, and Plus-end-directed microtubule motor activity: C5167_016962, C5167_019710, C5167_013852, C5167_015745, C5167_009867, C5167_035113
Spliceosomal tri-snRNP complex, and pre-mRNA intronic binding: C5167_036493, C5167_011902, C5167_038924, C5167_038917, C5167_039784, LSM3, C5167_040666, C5167_017693, C5167_018415, C5167_020382, LSM4, C5167_012004, C5167_012422, C5167_012594, C5167_013202, C5167_013804, C5167_015021, C5167_015697, C5167_006473, C5167_024256, C5167_023398, C5167_024024, C5167_023778, C5167_024257, C5167_025971, C5167_008614, C5167_025737, C5167_008978, C5167_010246, C5167_009660, C5167_011040, C5167_032111, C5167_032113, C5167_033414, C5167_032832, LSM8, C5167_032956, C5167_034055, C5167_034729, C5167_049433, LSM8-2, C5167_050172, C5167_050644, C5167_001856, LSM5, C5167_042308, C5167_020832, C5167_044452, C5167_043771, C5167_045711
